L-methionine biosynthesis via salvage pathway in Tepidimonas aquatica

Class: Amino-acid biosynthesis. Proteins placed by automatic annotation (unreviewed entries).

Other members. Genes: mtnN (Taqua_00929, A0A554WQA8)
